One subsystem of Flavobacterium_frigidarium_S25_bc21__testmultiplegenomes.RAST.fbamodel (TheMEMOLab/SalmonMicrobialGenomeAtlas_SMGA), a genome-scale metabolic model of Flavobacterium frigidarium: 8 reactions and 9 genes.
The model file names no subsystems; reactions are grouped by the subsystem or pathway that their identifiers have in BiGG, VMH, KEGG or MetaCyc, so a group may be only a fragment of its pathway.

1. 3 oxo glutaryl acp methyl ester synthase
   Malonyl-acyl-carrierprotein- + Malonyl-acp-methyl-ester <-> CO2 + ACP + 3-Ketoglutaryl-ACP-methyl-ester  (cytosol_0)
   Genes: Flavobacterium_frigidarium_S25_bc21__testmultiplegenomes.RAST.CDS.3262 or (Flavobacterium_frigidarium_S25_bc21__testmultiplegenomes.RAST.CDS.1533 or Flavobacterium_frigidarium_S25_bc21__testmultiplegenomes.RAST.CDS.1865)

2. 3-oxo-glutaryl-[acp] methyl ester reductase, EC 1.1.1.100
   NADPH + H+ + 3-Ketoglutaryl-ACP-methyl-ester <-> NADP + 3-Hydroxyglutaryl-ACP-methyl-ester  (cytosol_0)
   Genes: Flavobacterium_frigidarium_S25_bc21__testmultiplegenomes.RAST.CDS.57

3. RXN-11477, EC 4.2.1.59
   3-Hydroxyglutaryl-ACP-methyl-ester -> H2O + Enoylglutaryl-ACP-methyl-esters  (cytosol_0)
   Genes: Flavobacterium_frigidarium_S25_bc21__testmultiplegenomes.RAST.CDS.65 or Flavobacterium_frigidarium_S25_bc21__testmultiplegenomes.RAST.CDS.3261

4. RXN-11478, EC 1.3.1.10
   NADPH + H+ + Enoylglutaryl-ACP-methyl-esters <-> NADP + Glutaryl-ACP-methyl-esters  (cytosol_0)
   Genes: Flavobacterium_frigidarium_S25_bc21__testmultiplegenomes.RAST.CDS.2878 or Flavobacterium_frigidarium_S25_bc21__testmultiplegenomes.RAST.CDS.2882

5. RXN-11479, EC 2.3.1.41
   Malonyl-acyl-carrierprotein- + Glutaryl-ACP-methyl-esters -> CO2 + ACP + 3-Ketopimeloyl-ACP-methyl-esters  (cytosol_0)
   Genes: Flavobacterium_frigidarium_S25_bc21__testmultiplegenomes.RAST.CDS.3262

6. 3-oxo-pimeloyl-[acp] methyl ester reductase, EC 1.1.1.100
   NADPH + H+ + 3-Ketopimeloyl-ACP-methyl-esters <-> NADP + 3-hydroxypimeloyl-ACP-methyl-esters  (cytosol_0)
   Genes: Flavobacterium_frigidarium_S25_bc21__testmultiplegenomes.RAST.CDS.57

7. RXN-11481, EC 4.2.1.59
   3-hydroxypimeloyl-ACP-methyl-esters -> H2O + Enoylpimeloyl-ACP-methyl-esters  (cytosol_0)
   Genes: Flavobacterium_frigidarium_S25_bc21__testmultiplegenomes.RAST.CDS.3261 or Flavobacterium_frigidarium_S25_bc21__testmultiplegenomes.RAST.CDS.65

8. biotin synthase, EC 2.8.1.6
   2 S-Adenosyl-L-methionine + L-Cysteine + Dethiobiotin -> L-Alanine + 2 L-Methionine + BIOT + 2 5'-Deoxyadenosine  (cytosol_0)
   Genes: Flavobacterium_frigidarium_S25_bc21__testmultiplegenomes.RAST.CDS.1530

Genes: Flavobacterium_frigidarium_S25_bc21__testmultiplegenomes.RAST.CDS.57, Flavobacterium_frigidarium_S25_bc21__testmultiplegenomes.RAST.CDS.3261, Flavobacterium_frigidarium_S25_bc21__testmultiplegenomes.RAST.CDS.65, Flavobacterium_frigidarium_S25_bc21__testmultiplegenomes.RAST.CDS.2878, Flavobacterium_frigidarium_S25_bc21__testmultiplegenomes.RAST.CDS.2882, Flavobacterium_frigidarium_S25_bc21__testmultiplegenomes.RAST.CDS.3262, Flavobacterium_frigidarium_S25_bc21__testmultiplegenomes.RAST.CDS.1533, Flavobacterium_frigidarium_S25_bc21__testmultiplegenomes.RAST.CDS.1865, Flavobacterium_frigidarium_S25_bc21__testmultiplegenomes.RAST.CDS.1530

Subsystem: biotin biosynthesis I